Coenzyme F0 biosynthesis in Actinoplanes regularis

Class: Cofactor biosynthesis. Proteins placed by automatic annotation (unreviewed entries).

Member: 5-amino-6-(D-ribitylamino)uracil--L-tyrosine 4-hydroxyphenyl transferase (EC 2.5.1.147); 7,8-didemethyl-8-hydroxy-5-deazariboflavin synthase (EC 4.3.1.32). Genes: SAMN06264365_103555 (A0A238XMA8)
  5-amino-6-(D-ribitylamino)uracil + L-tyrosine + S-adenosyl-L-methionine = 5-amino-5-(4-hydroxybenzyl)-6-(D-ribitylimino)-5,6-dihydrouracil + 2-iminoacetate + 5'-deoxyadenosine + L-methionine + H(+) [RHEA:55200]
  5-amino-5-(4-hydroxybenzyl)-6-(D-ribitylimino)-5,6-dihydrouracil + S-adenosyl-L-methionine = 7,8-didemethyl-8-hydroxy-5-deazariboflavin + 5'-deoxyadenosine + L-methionine + NH4(+) + H(+) [RHEA:55204]
